A KEGG organism pathway
Organism: Lates calcarifer (barramundi perch) (Eukaryotes > Animals > Fishes > other Teleostei)
Projected from a reference pathway through KEGG orthologs, so not all of it need apply to this organism.

Reaction sequence 1:
Step 1: Dolichyl phosphate D-mannose + [Protein]-L-serine => (Man)1 (Ser/Thr)1. Dolichyl phosphate D-mannose + [Protein]-L-serine <=> Dolichyl phosphate + G13027 (R07620, EC 2.4.1.109). Catalysed by dolichyl-phosphate-mannose-protein mannosyltransferase: pomt2 (108892589), pomt1 (108894458).
Step 2: (Man)1 (Ser/Thr)1 => (GlcNAc)1 (Man)1 (Ser/Thr)1. UDP-N-acetyl-D-glucosamine + G13027 <=> UDP + G13087 (R11407, EC 2.4.1.312). Catalysed by protein O-mannose beta-1,4-N-acetylglucosaminyltransferase: pomgnt2 (108876318).
Step 3: (GlcNAc)1 (Man)1 (Ser/Thr)1 => O-mannose core M3. G13087 + UDP-N-acetyl-D-galactosamine <=> O-mannose core M3 + UDP (R12292, EC 2.4.1.313). Catalysed by beta-1,3-N-acetylgalactosaminyltransferase 2: b3galnt2 (108885798).
Step 4: O-mannose core M3 => Phospho-core M3. O-mannose core M3 + ATP <=> Phospho-core M3 + ADP (R12293, EC 2.7.1.183). Catalysed by glycoprotein-mannosyl O6-kinase: pomk (108877752).
Step 5: New starting compound: CTP + D-Ribitol 5-phosphate => CDP-ribitol. CTP + D-Ribitol 5-phosphate <=> Diphosphate + CDP-ribitol (R02921, EC 2.7.7.40). Catalysed by D-ribitol-5-phosphate cytidylyltransferase: crppa (108883206).
Step 6: CDP-ribitol + Phospho-core M3 => (GalNAc)1 (GlcNAc)1 (Man)1 (Rib-ol)1 (P)2 (Ser/Thr)1. Phospho-core M3 + CDP-ribitol <=> G13093 + CMP (R12294, EC 2.7.8.-). Catalysed by fukutin: fktn (108874631).
Step 7: (GalNAc)1 (GlcNAc)1 (Man)1 (Rib-ol)1 (P)2 (Ser/Thr)1 => (GalNAc)1 (GlcNAc)1 (Man)1 (Rib-ol)2 (P)3 (Ser/Thr)1. G13093 + CDP-ribitol <=> G13094 + CMP (R12295, EC 2.7.8.-). Catalysed by fukutin-related protein: fkrp (108900824).
Step 8: (GalNAc)1 (GlcNAc)1 (Man)1 (Rib-ol)2 (P)3 (Ser/Thr)1 => (GalNAc)1 (GlcNAc)1 (Man)1 (Rib-ol)2 (Xyl)1 (P)3 (Ser/Thr)1. UDP-D-xylose + G13094 <=> UDP + G13095 (R12244, EC 2.4.2.61). Catalysed by alpha-dystroglycan beta1,4-xylosyltransferase: rxylt1 (108875264).
Step 9: (GalNAc)1 (GlcNAc)1 (Man)1 (Rib-ol)2 (Xyl)1 (P)3 (Ser/Thr)1 => (GalNAc)1 (GlcA)1 (GlcNAc)1 (Man)1 (Rib-ol)2 (Xyl)1 (P)3 (Ser/Thr)1. G13095 + UDP-D-glucuronate <=> G13096 + UDP (R12296, EC 2.4.1.-). Catalysed by beta-1,4-glucuronyltransferase 1: b4gat1 (108883766).
Step 10: (GalNAc)1 (GlcA)1 (GlcNAc)1 (Man)1 (Rib-ol)2 (Xyl)1 (P)3 (Ser/Thr)1 => (GalNAc)1 (GlcA)1 (GlcNAc)1 (Man)1 (Rib-ol)2 (Xyl)2 (P)3 (Ser/Thr)1. G13096 + UDP-D-xylose <=> G13097 + UDP (R12297, EC 2.4.2.-). Catalysed by glycosyltransferase-like protein LARGE: large2 (108894254), large1 (108897533).
Step 11: (GalNAc)1 (GlcA)1 (GlcNAc)1 (Man)1 (Rib-ol)2 (Xyl)2 (P)3 (Ser/Thr)1 => (GalNAc)1 (GlcA)2 (GlcNAc)1 (Man)1 (Rib-ol)2 (Xyl)2 (P)3 (Ser/Thr)1. G13097 + UDP-D-glucuronate <=> G13098 + UDP (R12298, EC 2.4.1.-). Catalysed by glycosyltransferase-like protein LARGE: large2, large1.

Further reactions:
* (Man)1 (Ser/Thr)1 => (GlcNAc)1 (Man)1 (Ser/Thr)1. UDP-N-acetyl-D-glucosamine + G13027 <=> UDP + G13026 (R07619, EC 2.4.1.-). Catalysed by beta-1,2-N-acetylglucosaminyltransferase: pomgnt1 (108891085).
* (GlcNAc)1 (Man)1 (Ser/Thr)1 => (GlcNAc)2 (Man)1 (Ser/Thr)1. UDP-N-acetyl-D-glucosamine + G13026 <=> UDP + G13028 (R07621, EC 2.4.1.-). Catalysed by mannosyl alpha-1,6-glycoprotein beta-1,6-N-acetyl-glucosaminyltransferase, isozyme B: 108875950, mgat5b (108881055).

Other genes on the map:
* b3gat1b (108893453): galactosylgalactosylxylosylprotein 3-beta-glucuronosyltransferase 1 [K00735; EC 2.4.1.135]
* b3gat1a (108898828): galactosylgalactosylxylosylprotein 3-beta-glucuronosyltransferase 1 isoform X1 [K00735; EC 2.4.1.135]
* 108873888: CMP-N-acetylneuraminate-beta-1,4-galactoside alpha-2,3-sialyltransferase-like isoform X1 [K00781; EC 2.4.3.6]
* st3gal3b (108883688): ST3 beta-galactoside alpha-2,3-sialyltransferase 3b isoform X1 [K00781; EC 2.4.3.6]
* 108896965: CMP-N-acetylneuraminate-beta-1,4-galactoside alpha-2,3-sialyltransferase isoform X1 [K00781; EC 2.4.3.6]
* fut9a (108874965): 4-galactosyl-N-acetylglucosaminide 3-alpha-L-fucosyltransferase 9 [K03663; EC 2.4.1.152]
* 108876746: LOW QUALITY PROTEIN: 4-galactosyl-N-acetylglucosaminide 3-alpha-L-fucosyltransferase 9-like [K03663; EC 2.4.1.152]
* 108876755: LOW QUALITY PROTEIN: 4-galactosyl-N-acetylglucosaminide 3-alpha-L-fucosyltransferase 9-like [K03663; EC 2.4.1.152]
* 108889252: 4-galactosyl-N-acetylglucosaminide 3-alpha-L-fucosyltransferase 9 [K03663; EC 2.4.1.152]
* 108900840: 4-galactosyl-N-acetylglucosaminide 3-alpha-L-fucosyltransferase FUT6-like [K07632; EC 2.4.1.-]
* 108879172: beta-1,4-galactosyltransferase 1-like [K07966; EC 2.4.1.22, 2.4.1.90, 2.4.1.38, 2.4.1.-]
* b4galt1l (108885296): beta-1,4-galactosyltransferase 1 [K07966; EC 2.4.1.22, 2.4.1.90, 2.4.1.38, 2.4.1.-]
* 108900792: beta-1,4-galactosyltransferase 1 [K07966; EC 2.4.1.22, 2.4.1.90, 2.4.1.38, 2.4.1.-]
* b4galt2 (108883305): beta-1,4-galactosyltransferase 2 [K07967; EC 2.4.1.22, 2.4.1.90, 2.4.1.38, 2.4.1.-]
* b4galt3 (108877881): LOW QUALITY PROTEIN: beta-1,4-galactosyltransferase 3 [K07968; EC 2.4.1.90, 2.4.1.38, 2.4.1.-]
* si:dkey-199f5.8 (108899405): beta-1,4-galactosyltransferase 3 [K07968; EC 2.4.1.90, 2.4.1.38, 2.4.1.-]
* chst10 (108872999): carbohydrate sulfotransferase 10 [K09674; EC 2.8.2.-]
* b3gat2 (108895748): LOW QUALITY PROTEIN: galactosylgalactosylxylosylprotein 3-beta-glucuronosyltransferase 2 [K10157; EC 2.4.1.135]

This pathway is Mannose type O-glycan biosynthesis - Lates calcarifer (barramundi perch).
KEGG pathway lcf00515
Class: Metabolism > Glycan biosynthesis and metabolism

Biosynthesis of mammalian O-mannosyl glycans is initiated by the transfer of mannose from mannose-P-Dol to serine or threonine residue, followed by extensions with N-acetylglucosamine (GlcNAc) and galactose (Gal) to generate core M1, M2 and M3 glycans. Core M1 and M2 glycans can then be further attached by fucose residues, sialic acid terminals and sulfatded glucuroinc acid terminals. Core M3 glycan is involved in the synthesis of alpha-dystroglycan, a heavily glycosylated protein found in muscle and brain tissues. Core M3 glycan contains a tandem repeat of ribitol 5-phosphate (Rbo5P) and -alpha3-GlcA-beta3-Xyl- repeating structures. Defects of genes encoding core glycans and modified core M3 glycans are associated with various congenital diseases, such as muscular dystrophies caused by reduced O-mannosylation of alpha-dystroglycan in skeletal muscles.

Modules complete in this genome:
* O-glycan biosynthesis, mannose type (core M3) (M00872)
